Efferocytosis - Trematomus bernacchii (emerald rockcod)
KEGG pathway tben04148
Organism: Trematomus bernacchii (emerald rockcod) (Eukaryotes > Animals > Fishes > other Teleostei)
The steps and any description are KEGG's general ones. This genome's genes are matched to them by orthology.
Class: Cellular Processes > Transport and catabolism

Interactions and regulation (reference wiring, genes placed by orthology)
- casp3a/117475166 [CASP3] activates xkr9 group (xkr9, xkr4, xkr7b, xkr6b, xkr6a, xkr7a).
- casp3a/117475166 [CASP3] inhibits atp8a1 group (atp8a1, atp8a2, atp11c, atp11b, atp11a, 117481242 [ATP11]).
- xkr9 group binds bsg.
- xkr9 group changes state to Phosphatidylserine.
- Phosphatidylserine binds mfge8b/117471729 [MFGE8], gas6, pros1, adgrb1a/117478200 [ADGRB1], 117490498 [HAVCR1] and stab1/stab2.
- mfge8b/117471729 [MFGE8] binds itgav.
- itgav binds itgb3b/itgb3a/itgb5.
- itgb3b/itgb3a/itgb5 binds ptk2aa/ptk2ab.
- ptk2aa/ptk2ab phosphorylates bcar1.
- bcar1 binds crkl/crk/117490067 [CRK].
- crkl/crk/117490067 [CRK] activates dock1 by binding.
- dock1 activates 117473334 [RAC1].
- 117473334 [RAC1] activates 117487904 [ABCA1].
- gas6 binds mertka, 117471082 [AXL] and tyro3.
- mertka indirectly activates mapk1/mapk3.
- mapk1/mapk3 indirectly induces expression of ptgs2b and atp2a3 group (atp2a3, atp2a1l, atp2a2b, atp2a1, si:dkey-28b4.8, 117484762 [ATP2A]).
- ptgs2b indirectly activates Prostaglandin E2.
- Prostaglandin E2 activates ptger2a group (ptger2a, ptger4a, ptger4b, ptger4c, 117498464 [PTGER2], 117496237 [PTGER4]).
- ptger2a group indirectly activates creb1b/117499081 [CREB1].
- creb1b/117499081 [CREB1] induces expression of tgfb1a.
- atp2a3 group indirectly inhibits camk2b1 group (camk2b1, camk2b2, camk2d1, camk2a, camk2g2, 117474663 [CAMK2]).
- camk2b1 group phosphorylates mapk14b group (mapk14b, mapk11, mapk12a, mapk14a, mapk13, 117486884 [P38], zgc:171775).
- mapk14b group phosphorylates mapkapk2a/117479549 [MAPKAPK2].
- mapkapk2a/117479549 [MAPKAPK2] changes state to alox5a (phosphorylation).
- 117471082 [AXL] binds elmo1.
- elmo1 binds dock1.
- tyro3 binds elmo1.
- pros1 binds mertka and tyro3.
- adgrb1a/117478200 [ADGRB1] binds elmo1.
- 117490498 [HAVCR1] activates 117473334 [RAC1].
- stab1/stab2 binds 117485955 [GULP1]/117494432 [GULP1].
- 117485955 [GULP1]/117494432 [GULP1] activates 117473334 [RAC1].
- atp8a1 group binds cdc50c group (cdc50c, tmem30b, 117486378 [TMEM30], 117496486 [TMEM30]).
- atp8a1 group changes state to Phosphatidylserine.
- ATP binds p2ry12/117470487 [P2RY2]/117470343 [P2RY6].
- UTP binds p2ry12/117470487 [P2RY2]/117470343 [P2RY6].
- Sphingosine 1-phosphate binds s1pr1.
- s1pr1 activates nfatc2a group (nfatc2a, nfatc1, nfatc3a, nfatc4, 117489684 [NFATC2], 117480752 [NFATC1], 117479862 [NFATC3]).
- nfatc2a group induces expression of hif1al group (hif1al, epas1a, hif1aa, 117480564 [ARNT]).
- hif1al group induces expression of epoa.
- epoa binds epor.
- epor activates jak2b/jak2a.
- jak2b/jak2a phosphorylates mapk1/mapk3.
- mapk1/mapk3 activates cebpb.
- cebpb induces expression of pparg.
- pparg binds rxraa/rxrbb.
- pparg induces expression of mertka, gas6, mfge8b/117471729 [MFGE8] and cd36.
- thbs1b/117476612 [THBS1] binds cd36.
- cd36 indirectly activates map2k1/map2k2b/map2k2a.
- map2k1/map2k2b/map2k2a phosphorylates mapk1/mapk3.
- ano6 group (ano6, ano3, ano5b, ano5a, ano11, 117485016 [ANO4], 117490679 [ANO7]) changes state to Phosphatidylserine.
- calr3a/117495613 [CALR]/117500225 [CALR] binds lrp1ab/117489322 [LRP1] and c1qa/117486541 [C1QB]/117486533 [C1QG].
- c1qa/117486541 [C1QB]/117486533 [C1QG] binds lrp1ab/117489322 [LRP1] and scarf1.
- lrp1ab/117489322 [LRP1] binds 117485955 [GULP1]/117494432 [GULP1].
- scarf1 binds 117485955 [GULP1]/117494432 [GULP1].
- pecam1/si:dkey-237i9.8 binds pecam1/si:dkey-237i9.8.
- pecam1/si:dkey-237i9.8 activates ptpn6.
- adam17a group (adam17a, adam10a, adam9a, adam9b, 117491647 [ADAM10], si:ch1073-396h14.1) inhibits mertka.
- megf10/megf11/117472246 [MEGF10_11] binds c1qa/117486541 [C1QB]/117486533 [C1QG] and 117485955 [GULP1]/117494432 [GULP1].
- 117468558 [SIRPA_B1_G] activates ptpn6, ptpn11a/ptpn11b, 117468585 [SIGLEC10] and pecam1/si:dkey-237i9.8.
- 117468585 [SIGLEC10] activates ptpn6 and ptpn11a/ptpn11b.
- rab5ab group (rab5ab, rab5aa, rab5b, rab5c, 117495535 [RAB5B], 117495537 [RAB5B], 117469347 [RAB5C], 117473863 [RAB5C]) binds tgfbrap1 group (tgfbrap1, vps8, vps11, vps16, vps18, vps33a, si:ch211-266g18.9).
- S-Adenosyl-L-methionine activates dnmt3ab/117486998 [DNMT3].
- dnmt3ab/117486998 [DNMT3] indirectly inhibits dusp2 group (dusp2, dusp5, dusp4, dusp7, dusp8a, si:ch211-195b15.8, 117479534 [DUSP2S]).
- dusp2 group inhibits mapk1/mapk3.
- NAD+ activates sirt1.
- slc66a1/117470016 [PQLC2] changes state to L-Arginine.
- vps11 group (vps11, vps16, vps18, vps33a, vps39, vps41) binds 117475485 [RAB7A]/si:dkey-13a21.4/117489841 [RAB7A].
- lipf activates nr1h3 and ppardb/pparg.
- nr1h3 induces expression of 117487904 [ABCA1] and tgfb1a.
- pla2g15 activates ppardb/pparg.

Genes
- uqcrfs1 (117482448): cytochrome b-c1 complex subunit Rieske, mitochondrial isoform X1 [K00411; EC 7.1.1.8]
- 117491340: cytochrome b-c1 complex subunit Rieske, mitochondrial-like [K00411; EC 7.1.1.8]
- alox5a (117499400): arachidonate 5-lipoxygenase [K00461; EC 1.13.11.34]
- lipf (117472109): gastric triacylglycerol lipase [K01052; EC 3.1.1.13]
- caspa (117470464): caspase a [K01370; EC 3.4.22.36]
- 117482809: caspase-1-like [K01370; EC 3.4.22.36]
- arg2 (117493754): arginase-2, mitochondrial [K01476; EC 3.5.3.1]
- 117470214: ornithine decarboxylase-like [K01581; EC 4.1.1.17]
- odc1 (117473392): ornithine decarboxylase [K01581; EC 4.1.1.17]
- 117475166: caspase-3-like [K02187; EC 3.4.22.56]
- casp3a (117482205): caspase-3a [K02187; EC 3.4.22.56]
- pros1 (117471513): protein S [K03908]
- c1qa (117486525): complement C1q subcomponent subunit A [K03986]
- 117486541: complement C1q and tumor necrosis factor-related protein 9A-like [K03987]
- 117486533: complement C1q subcomponent subunit C-like [K03988]
- 117498464: prostaglandin E receptor 2 [K04259]
- ptger2a (117498989): prostaglandin E receptor 2 [K04259]
- ptger4a (117472414): prostaglandin E receptor 4 [K04261]
- ptger4b (117476574): prostaglandin E receptor 4 [K04261]
- ptger4c (117488826): prostaglandin E receptor 4 [K04261]
- 117496237: prostaglandin E receptor 4 [K04261]
- 117470487: P2Y purinoceptor 2 [K04269]
- 117470343: P2Y purinoceptor 6 [K04272]
- s1pr1 (117497829): sphingosine 1-phosphate receptor 1 [K04288]
- p2ry12 (117470523): P2Y purinoceptor 12 [K04298]
- map2k1 (117491463): dual specificity mitogen-activated protein kinase kinase 1 [K04368; EC 2.7.12.2]
- map2k2b (117488653): dual specificity mitogen-activated protein kinase kinase 2b [K04369; EC 2.7.12.2]
- map2k2a (117495666): dual specificity mitogen-activated protein kinase kinase 2a [K04369; EC 2.7.12.2]
- mapk1 (117472631): mitogen-activated protein kinase 1 [K04371; EC 2.7.11.24]
- mapk3 (117492196): mitogen-activated protein kinase 3 [K04371; EC 2.7.11.24]
- 117473334: ras-related C3 botulinum toxin substrate 1 [K04392]
- casp7 (117473933): caspase-7 [K04397; EC 3.4.22.60]
- 117492133: caspase-7-like [K04397; EC 3.4.22.60]
- crkl (117476469): crk-like protein [K04438]
- crk (117477017): adapter molecule crk [K04438]
- 117490067: C-crk adapter molecule crk [K04438]
- mapk14b (117486523): mitogen-activated protein kinase 14B isoform X1 [K04441; EC 2.7.11.24]
- 117486884: mitogen-activated protein kinase 12-like [K04441; EC 2.7.11.24]
- mapk11 (117486910): mitogen-activated protein kinase 11 [K04441; EC 2.7.11.24]
- mapk12a (117491576): mitogen-activated protein kinase 12 [K04441; EC 2.7.11.24]
- mapk14a (117494117): mitogen-activated protein kinase 14A isoform X1 [K04441; EC 2.7.11.24]
- zgc:171775 (117494336): STKc_p38 domain-containing protein [K04441; EC 2.7.11.24]
- mapk13 (117494350): mitogen-activated protein kinase 13 [K04441; EC 2.7.11.24]
- 117479549: MAP kinase-activated protein kinase 2-like [K04443; EC 2.7.11.1]
- mapkapk2a (117486461): MAP kinase-activated protein kinase 2 isoform X1 [K04443; EC 2.7.11.1]
- nfatc1 (117478105): LOW QUALITY PROTEIN: nuclear factor of activated T-cells, cytoplasmic 1 [K04446]
- 117480752: nuclear factor of activated T-cells, cytoplasmic 1 [K04446]
- jak2b (117472931): tyrosine-protein kinase JAK2 [K04447; EC 2.7.10.2]
- jak2a (117476392): tyrosine-protein kinase JAK2a isoform X1 [K04447; EC 2.7.10.2]
- si:ch211-195b15.8 (117469261): dual specificity protein phosphatase 8 [K04459; EC 3.1.3.16, 3.1.3.48]
- dusp2 (117473020): dual specificity protein phosphatase 2 [K04459; EC 3.1.3.16, 3.1.3.48]
- dusp5 (117474771): dual specificity protein phosphatase 5 [K04459; EC 3.1.3.16, 3.1.3.48]
- dusp4 (117476520): dual specificity protein phosphatase 4 [K04459; EC 3.1.3.16, 3.1.3.48]
- 117479534: dual specificity protein phosphatase 7-like [K04459; EC 3.1.3.16, 3.1.3.48]
- dusp7 (117486509): dual specificity protein phosphatase 7 isoform X1 [K04459; EC 3.1.3.16, 3.1.3.48]
- dusp8a (117491445): dual specificity protein phosphatase 8a isoform X1 [K04459; EC 3.1.3.16, 3.1.3.48]
- ppardb (117494047): peroxisome proliferator-activated receptor delta [K04504]
- camk2b1 (117472565): calcium/calmodulin-dependent protein kinase (CaM kinase) II beta 1 isoform X1 [K04515; EC 2.7.11.17]
- 117474663: calcium/calmodulin-dependent protein kinase type II delta 2 chain isoform X1 [K04515; EC 2.7.11.17]
- camk2b2 (117476681): calcium/calmodulin-dependent protein kinase type II subunit beta isoform X1 [K04515; EC 2.7.11.17]
- camk2d1 (117482714): calcium/calmodulin-dependent protein kinase type II delta 1 chain isoform X1 [K04515; EC 2.7.11.17]
- camk2a (117490694): calcium/calmodulin-dependent protein kinase type II subunit alpha isoform X1 [K04515; EC 2.7.11.17]
- camk2g2 (117499917): calcium/calmodulin-dependent protein kinase type II subunit gamma isoform X1 [K04515; EC 2.7.11.17]
- 117489322: low-density lipoprotein receptor-related protein 1-like isoform X1 [K04550]
- lrp1ab (117494188): low-density lipoprotein receptor-related protein 1 isoform X1 [K04550]
- 117478200: adhesion G protein-coupled receptor B1-like isoform X1 [K04596]
- adgrb1a (117497370): adhesion G protein-coupled receptor B1 [K04596]
- sphk2 (117480629): sphingosine kinase 2 [K04718; EC 2.7.1.91]
- 117482322: sphingosine kinase 1-like [K04718; EC 2.7.1.91]
- 117492858: sphingosine kinase 1-like [K04718; EC 2.7.1.91]
- epor (117479906): erythropoietin receptor [K05079]
- 117471082: tyrosine-protein kinase receptor UFO [K05115; EC 2.7.10.1]
- tyro3 (117496642): tyrosine-protein kinase receptor TYRO3 [K05116; EC 2.7.10.1]
- mertka (117499540): tyrosine-protein kinase Mer [K05117; EC 2.7.10.1]
- epoa (117487946): erythropoietin [K05437]
- il10 (117486460): interleukin 10 [K05443]
- gas6 (117471511): growth arrest-specific 6 [K05464]
- 117487904: phospholipid-transporting ATPase ABCA1-like [K05641]
- ptpn6 (117494727): tyrosine-protein phosphatase non-receptor type 6 isoform X1 [K05697; EC 3.1.3.48]
- ptk2aa (117477841): LOW QUALITY PROTEIN: protein tyrosine kinase 2aa [K05725; EC 2.7.10.2]
- ptk2ab (117480748): focal adhesion kinase 1 isoform X1 [K05725; EC 2.7.10.2]
- bcar1 (117491646): LOW QUALITY PROTEIN: breast cancer anti-estrogen resistance protein 1 [K05726]
- atp2a3 (117468569): sarcoplasmic/endoplasmic reticulum calcium ATPase 1 [K05853; EC 7.2.2.10]
- atp2a1l (117473579): ATPase sarcoplasmic/endoplasmic reticulum Ca2+ transporting 1, like isoform X1 [K05853; EC 7.2.2.10]
- atp2a2b (117476335): sarcoplasmic/endoplasmic reticulum calcium ATPase 2b [K05853; EC 7.2.2.10]
- si:dkey-28b4.8 (117481768): sarcoplasmic/endoplasmic reticulum calcium ATPase 2 [K05853; EC 7.2.2.10]
- 117484762: sarcoplasmic/endoplasmic reticulum calcium ATPase 2-like isoform X1 [K05853; EC 7.2.2.10]
- atp2a1 (117492199): sarcoplasmic/endoplasmic reticulum calcium ATPase 1 [K05853; EC 7.2.2.10]
- creb1b (117481202): cyclic AMP-responsive element-binding protein 1 [K05870]
- 117499081: cyclic AMP-responsive element-binding protein 1 [K05870]
- adam17a (117473782): LOW QUALITY PROTEIN: disintegrin and metalloproteinase domain-containing protein 17a [K06059; EC 3.4.24.86]
- pla2g15 (117491475): phospholipase A2 group XV [K06129; EC 3.1.1.5]
- cd36 (117484925): platelet glycoprotein 4 [K06259]
- si:dkey-237i9.8 (117481546): platelet/endothelial cell adhesion molecule [K06471]
- pecam1 (117492653): platelet/endothelial cell adhesion molecule [K06471]
- itgav (117498264): LOW QUALITY PROTEIN: integrin alpha-V [K06487]
- itgb3b (117473304): integrin beta-3b isoform X1 [K06493]
- itgb3a (117492701): integrin beta-3a [K06493]
- bsg (117496152): basigin [K06535]
- 117468558: signal-regulatory protein alpha/beta1/gamma [K06551]
- itgb5 (117495313): integrin beta-5 [K06588]
- adam10a (117471295): disintegrin and metalloproteinase domain-containing protein 10 [K06704; EC 3.4.24.81]
- 117491647: disintegrin and metalloproteinase domain-containing protein 10-like [K06704; EC 3.4.24.81]
- si:ch1073-396h14.1 (117495638): disintegrin and metalloproteinase domain-containing protein 10 isoform X1 [K06704; EC 3.4.24.81]
- 117468585: sialic acid binding Ig-like lectin 10 [K06749]
- adam9a (117472499): disintegrin and metalloproteinase domain-containing protein 9 [K06834; EC 3.4.24.-]
- adam9b (117473562): disintegrin and metalloproteinase domain-containing protein 9 [K06834; EC 3.4.24.-]
- ptpn11a (117476475): tyrosine-protein phosphatase non-receptor type 11 [K07293; EC 3.1.3.48]
- ptpn11b (117494135): tyrosine-protein phosphatase non-receptor type 11b isoform X1 [K07293; EC 3.1.3.48]
- 117481485: MFS transporter, SP family, solute carrier family 2 (facilitated glucose transporter), member 1 [K07299]
- slc2a1b (117489439): MFS transporter, SP family, solute carrier family 2 (facilitated glucose transporter), member 1 [K07299]
- slc2a1c (117493879): MFS transporter, SP family, solute carrier family 2 (facilitated glucose transporter), member 1 [K07299]
- 117472457: ras-related protein Rab-14-like [K07881]
- rab14l (117476828): RAB14, member RAS oncogene family, like [K07881]
- rab5ab (117468499): RAB5A, member RAS oncogene family, b [K07887]
- rab5aa (117477963): RAB5A, member RAS oncogene family, a [K07887]
- 117495535: ras-related protein Rab-5C-like [K07888]
- 117495537: ras-related protein Rab-5C-like [K07888]
- rab5b (117495888): ras-related protein Rab-5B [K07888]
- 117469347: ras-related protein Rab-5C-like [K07889]
- 117473863: ras-related protein Rab-5C-like [K07889]
- rab5c (117492593): ras-related protein Rab-5C [K07889]
- 117475485: ras-related protein rab7 [K07897; EC 3.6.5.2]
- si:dkey-13a21.4 (117475614): ras-related protein Rab-7a [K07897; EC 3.6.5.2]
- 117489841: ras-related protein rab7-like [K07897; EC 3.6.5.2]
- 117485736: ras-related protein Rab-17-like isoform X1 [K07909]
- 117495613: calreticulin-like [K08057]
- calr3a (117495706): calreticulin 3a [K08057]
- 117500225: calreticulin-like [K08057]
- 117483399: monocarboxylate transporter 1-like [K08179]
- slc16a1a (117489920): monocarboxylate transporter 1a [K08179]
- hif1al (117471040): LOW QUALITY PROTEIN: hypoxia inducible factor 1 subunit alpha, like [K08268]
- epas1a (117473509): LOW QUALITY PROTEIN: endothelial PAS domain-containing protein 1 [K08268]
- hif1aa (117480326): hypoxia inducible factor 1 subunit alpha a [K08268]
- si:dkey-165a24.9 (117487708): G protein-coupled receptor 132 [K08426]
- 117497424: G protein-coupled receptor 132 [K08426]
- rxraa (117478967): retinoid X receptor alpha [K08524]
- rxrbb (117480385): retinoid X receptor alpha [K08524]
- pparg (117489566): peroxisome proliferator-activated receptor gamma [K08530]
- nr1h3 (117471313): liver X receptor alpha [K08536]
- 117473962: carnitine O-palmitoyltransferase 1, liver isoform-like isoform X1 [K08765; EC 2.3.1.21]
- cpt1ab (117491551): carnitine O-palmitoyltransferase 1, liver isoform isoform X1 [K08765; EC 2.3.1.21]
- cpt1b (117491614): carnitine O-palmitoyltransferase 1, muscle isoform [K08765; EC 2.3.1.21]
- 117493933: carnitine O-palmitoyltransferase 1, liver isoform-like [K08765; EC 2.3.1.21]
- 117480564: aryl hydrocarbon receptor nuclear translocator [K09097]
- cebpb (117499345): CCAAT/enhancer binding protein (C/EBP), beta [K10048]
- ch25hl2 (117476648): cholesterol 25-hydroxylase-like protein 2 [K10223; EC 1.14.99.38]
- ch25hl1.2 (117491498): LOW QUALITY PROTEIN: cholesterol 25-hydroxylase-like protein 1, member 2 [K10223; EC 1.14.99.38]
- ch25hl1.1 (117491955): cholesterol 25-hydroxylase-like protein 1, member 1 [K10223; EC 1.14.99.38]
- ch25hl3 (117496851): cholesterol 25-hydroxylase-like protein [K10223; EC 1.14.99.38]
- ch25h (117498790): cholesterol 25-hydroxylase-like protein [K10223; EC 1.14.99.38]
- sirt1 (117499751): NAD-dependent protein deacetylase sirtuin-1 [K11411; EC 2.3.1.286]
- ptgs2b (117496002): LOW QUALITY PROTEIN: prostaglandin G/H synthase 2 [K11987; EC 1.14.99.1]
- elmo1 (117477735): engulfment and cell motility protein 1 [K12366]
- si:ch211-195b13.1 (117478021): STKc_SGK domain-containing protein isoform X1 [K13302; EC 2.7.11.1]
- sgk2b (117480276): LOW QUALITY PROTEIN: serine/threonine-protein kinase Sgk2b [K13302; EC 2.7.11.1]
- sgk1 (117492628): serine/threonine-protein kinase Sgk1 isoform X1 [K13302; EC 2.7.11.1]
- tgfb1a (117471062): transforming growth factor, beta 1a [K13375]
- dock1 (117473616): dedicator of cytokinesis protein 1 [K13708]
- atp8a1 (117489979): phospholipid-transporting ATPase IA isoform X1 [K14802; EC 7.6.2.1]
- atp8a2 (117496988): phospholipid-transporting ATPase IB isoform X1 [K14802; EC 7.6.2.1]
- pla2g6 (117484388): LOW QUALITY PROTEIN: 85/88 kDa calcium-independent phospholipase A2 [K16343; EC 3.1.1.4]
- 117476612: thrombospondin-1-like isoform X1 [K16857]
- thbs1b (117486952): thrombospondin-1 [K16857]
- 117471729: EGF-like repeat and discoidin I-like domain-containing protein 3 isoform X1 [K17253]
- mfge8b (117497227): LOW QUALITY PROTEIN: milk fat globule EGF and factor V/VIII domain containing b [K17253]
- nfatc2a (117483463): nuclear factor of activated T-cells, cytoplasmic 2 [K17332]
- 117489684: nuclear factor of activated T-cells, cytoplasmic 2 [K17332]
- nfatc3a (117471343): nuclear factor of activated T-cells, cytoplasmic 3 [K17333]
- 117479862: nuclear factor of activated T-cells, cytoplasmic 3 [K17333]
- nfatc4 (117500229): nuclear factor of activated T-cells, cytoplasmic 4 [K17334]
- 117486998: DNA (cytosine-5)-methyltransferase 3A-like isoform X1 [K17398; EC 2.1.1.37]
- dnmt3ab (117493892): LOW QUALITY PROTEIN: DNA (cytosine-5)-methyltransferase 3A [K17398; EC 2.1.1.37]
- stab2 (117497808): stabilin-2 [K19013]
- stab1 (117489452): stabilin-1 [K19020]
- ano5b (117471465): anoctamin-5 [K19480]
- ano5a (117491906): anoctamin-5 [K19480]
- ano3 (117491904): anoctamin-3 [K19498]
- 117485016: anoctamin-4 [K19499]
- ano6 (117483171): anoctamin-6 [K19500]
- 117490679: anoctamin-7 [K19501]
- ano11 (117494503): anoctamin-7 [K19501]
- tgfbrap1 (117471498): transforming growth factor-beta receptor-associated protein 1 homolog [K20177]
- si:ch211-266g18.9 (117473930): transforming growth factor-beta receptor-associated protein 1 isoform X1 [K20177]
- vps8 (117475825): vacuolar protein sorting-associated protein 8 homolog isoform X1 [K20178]
- vps11 (117472164): vacuolar protein sorting-associated protein 11 homolog [K20179]
- vps16 (117469129): vacuolar protein sorting-associated protein 16 homolog [K20180]
- vps18 (117498478): vacuolar protein sorting-associated protein 18 homolog [K20181]
- vps33a (117473090): vacuolar protein sorting-associated protein 33A [K20182]
- vps39 (117493830): vam6/Vps39-like protein isoform X1 [K20183]
- vps41 (117494750): vacuolar protein sorting-associated protein 41 homolog [K20184]
- 117490498: hepatitis A virus cellular receptor 1 [K20413]
- 117485955: PTB domain-containing engulfment adapter protein 1 isoform X1 [K23285]
- 117494432: PTB domain-containing engulfment adapter protein 1-like [K23285]
- 117470016: solute carrier family 66 (lysosomal lysine-arginine transporter), member 1 [K23678]
- slc66a1 (117494488): solute carrier family 66 (lysosomal lysine-arginine transporter), member 1 [K23678]
- 117472246: multiple epidermal growth factor-like domains protein 11 [K24068]
- megf10 (117478806): multiple epidermal growth factor-like domains protein 10 [K24068]
- megf11 (117491493): multiple epidermal growth factor-like domains protein 11 [K24068]
- scarf1 (117470320): scavenger receptor class F member 1 [K24318]
- xkr4 (117473934): XK-related protein 4/6/7 [K26811]
- xkr7b (117483495): XK-related protein 4/6/7 [K26811]
- xkr6b (117492922): XK-related protein 4/6/7 [K26811]
- xkr6a (117499238): XK-related protein 4/6/7 [K26811]
- xkr7a (117499355): XK-related protein 4/6/7 [K26811]
- xkr9 (117484038): XK-related protein 9 [K26814]
- 117481242: probable phospholipid-transporting ATPase IH [K26934; EC 7.6.2.1]
- atp11c (117487892): phospholipid-transporting ATPase IG isoform X1 [K26934; EC 7.6.2.1]
- atp11b (117495982): probable phospholipid-transporting ATPase IF [K26934; EC 7.6.2.1]
- atp11a (117498911): probable phospholipid-transporting ATPase IH isoform X1 [K26934; EC 7.6.2.1]
- cdc50c (117481090): cell cycle control protein 50 [K26935]
- 117486378: cell cycle control protein 50 [K26935]
- tmem30b (117495381): cell cycle control protein 50 [K26935]
- 117496486: cell cycle control protein 50 [K26935]
